Glutathione biosynthesis in Ostreococcus lucimarinus CCE9901

Class: Sulfur metabolism. Proteins placed by automatic annotation (unreviewed entries).

Sub-pathway: glutathione from L-cysteine and L-glutamate
Step 1 of 2: glutamate--cysteine ligase (EC 6.3.2.2). Genes: GSC2 (OSTLU_41198, A4RZD5)
  L-cysteine + L-glutamate + ATP = gamma-L-glutamyl-L-cysteine + ADP + phosphate + H(+) [RHEA:13285]
Step 2 of 2: glutathione synthase (EC 6.3.2.3). Genes: GSH1 (OSTLU_32080, A4RYM3)
  gamma-L-glutamyl-L-cysteine + glycine + ATP = glutathione + ADP + phosphate + H(+) [RHEA:13557]
